Thiocystis violascens DSM 198

Carbohydrate-active enzymes of this genome, by CAZy family (locus or protein name [GenBank protein]).
Taxonomy ID: 765911
Lineage: cellular organisms; Bacteria; Pseudomonadati; Pseudomonadota; Gammaproteobacteria; Chromatiales; Chromatiaceae; Thiocystis; Thiocystis violascens
Glycoside Hydrolases (GH) in 36 proteins; GlycosylTransferases (GT) in 68 proteins; Carbohydrate Esterases (CE) in 1 proteins; Carbohydrate-Binding Modules (CBM) in 10 proteins

GH1
  Thivi_0269 [AFL72338.1]
  Thivi_4497 [AFL76293.1]
GH3
  Thivi_3161 [AFL75038.1]
GH13
  Thivi_1155 [AFL73185.1]
  Thivi_3275 [AFL75149.1]
  Thivi_3764 [AFL75608.1]
GH17+GT2
  Thivi_2579 [AFL74513.1]
GH23
  Thivi_0895 [AFL72933.1]
  Thivi_2163 [AFL74113.1]
  Thivi_3373 [AFL75243.1]
  Thivi_3542 [AFL75409.1]
  Thivi_4552 [AFL76346.1]
  Thivi_0166 [AFL72240.1]
GH23+CBM50
  Thivi_4622 [AFL76413.1]
GH23+CBM50+CBM50
  Thivi_3964 [AFL75799.1]
GH24
  Thivi_3515 [AFL75382.1]
GH57
  Thivi_3980 [AFL75815.1]
  Thivi_4484 [AFL76281.1]
GH73
  Thivi_0403 [AFL72472.1]
GH77
  Thivi_0228 [AFL72298.1]
GH94
  Thivi_0740 [AFL72793.1]
GH103
  Thivi_3831 [AFL75673.1]
  Thivi_4152 [AFL75971.1]
GH171
  Thivi_0678 [AFL72732.1]
GH176
  Thivi_3623 [AFL75477.1]
GH186
  Thivi_1276 [AFL73297.1]
GHnc
  Thivi_1442 (possible fragment) [AFL73448.1]
  Thivi_4413 [AFL76216.1]
  Thivi_0022 [AFL72114.1]
  Thivi_3832 [AFL75674.1]
GT1
  Thivi_2023 [AFL73980.1]
GT2
  Thivi_0137 [AFL72213.1]
  Thivi_0270 [AFL72339.1]
  Thivi_0756 [AFL72808.1]
  Thivi_1278 [AFL73299.1]
  Thivi_2991 [AFL74880.1]
  Thivi_3055 [AFL74935.1]
  Thivi_3953 [AFL75788.1]
  Thivi_4050 [AFL75874.1]
  Thivi_4052 [AFL75876.1]
  Thivi_4053 [AFL75877.1]
  Thivi_4057 [AFL75880.1]
  Thivi_0131 [AFL72207.1]
  Thivi_2257 [AFL74206.1]
  Thivi_2685 [AFL74604.1]
  Thivi_4062 [AFL75885.1]
GT2+GT4+GT2+GT2
  Thivi_4536 [AFL76331.1]
GT2+GTnc
  Thivi_2684 [AFL74603.1]
GT2+GTnc+GT2+GTnc
  Thivi_2679 [AFL74598.1]
GT4
  Thivi_0135 [AFL72211.1]
  Thivi_0136 [AFL72212.1]
  Thivi_1158 [AFL73188.1]
  Thivi_2480 [AFL74420.1]
  Thivi_2481 [AFL74421.1]
  Thivi_2538 [AFL74476.1]
  Thivi_2632 [AFL74565.1]
  Thivi_2689 [AFL74608.1]
  Thivi_3043 [AFL74923.1]
  Thivi_3624 [AFL75478.1]
  Thivi_3679 [AFL75529.1]
  Thivi_3775 [AFL75619.1]
  Thivi_4027 [AFL75856.1]
  Thivi_4032 [AFL75858.1]
  Thivi_4064 [AFL75887.1]
  Thivi_4065 [AFL75888.1]
  Thivi_0128 [AFL72204.1]
  Thivi_2193 [AFL74143.1]
  Thivi_4041 [AFL75865.1]
GT5
  Thivi_0102 [AFL72187.1]
  Thivi_3276 [AFL75150.1]
  Thivi_4486 [AFL76283.1]
GT9
  Thivi_2482 [AFL74422.1]
GT19
  Thivi_2758 [AFL74676.1]
GT28
  Thivi_2319 [AFL74266.1]
GT30
  Thivi_2103 [AFL74056.1]
GT35
  Thivi_0974 [AFL73009.1]
  Thivi_2113 [AFL74065.1]
  Thivi_3462 [AFL75330.1]
  Thivi_3657 [AFL75509.1]
GT41
  Thivi_0878 [AFL72916.1]
  Thivi_0879 [AFL72917.1]
  Thivi_0880 [AFL72918.1]
GT51
  Thivi_0690 [AFL72744.1]
  Thivi_0691 [AFL72745.1]
  Thivi_2500 [AFL74438.1]
  Thivi_3288 [AFL75162.1]
  Thivi_3347 [AFL75217.1]
GT84+GH189+GH94
  Thivi_2556 [AFL74491.1]
GT119
  Thivi_3830 [AFL75672.1]
  Thivi_2320 [AFL74267.1]
  Thivi_2702 [AFL74621.1]
GT121
  Thivi_2483 [AFL74423.1]
  Thivi_4033 [AFL75859.1]
GTnc
  Thivi_4252 [AFL76065.1]
CE11
  Thivi_2312 [AFL74259.1]
CBM26+GH13
  Thivi_1324 [AFL73338.1]
CBM32
  Thivi_4499 [AFL76295.1]
CBM48+GH13
  Thivi_1749 [AFL73723.1]
  Thivi_2901 [AFL74807.1]
  Thivi_4626 [AFL76417.1]
CBM50
  Thivi_2179 [AFL74129.1]
  Thivi_3199 [AFL75076.1]
  Thivi_0557 [AFL72616.1]